Path2Models BMID000000141105: Retinol metabolism
Organism: Trichophyton verrucosum (strain HKI 0517)
2 reactions and 1 gene.
The model assigns no subsystems; reactions are grouped by the KEGG pathway of their KEGG reaction, so a group may be only a fragment of its pathway. Arrows are two-way because the pipeline did not curate directions.

1. retinol:NAD+ oxidoreductase (MNXR4592_i), EC 1.1.1.1, 1.1.1.105
   H(+) + NADH(2-) + retinal ⇌ all-trans-retinol + NAD(+)  (intracellular)
   Genes: TRV_07407

2. retinol: NADP+ oxidoreductase (MNXR4593_i), EC 1.1.1.-, 1.1.1.105, 1.1.1.300
   H(+) + retinal + NADPH ⇌ all-trans-retinol + NADP(+)  (intracellular)
   Genes: TRV_07407